# MAPK signaling pathway - plant - Nicotiana sylvestris (wood tobacco)
KEGG pathway nsy04016
Organism: Nicotiana sylvestris (wood tobacco) (Eukaryotes > Plants > Eudicots > Nightshade family)
The steps and any description are KEGG's general ones. This genome's genes are matched to them by orthology.
Class: Environmental Information Processing > Signal transduction

Mitogen-activated protein kinase (MAPK) cascades, the evolutionarily conserved signaling modules in all eukaryotes, serve in transducing extracellular signals to the nucleus or cytoplasm for appropriate cellular responses, including cell division, differentiation, programmed cell death, and adaption to various stresses. In plant, several cascades are triggered by different biotic and abiotic stress stimuli such as pathogen infection, wounding, low temperature, drought, osmotic shock, high salinity, and reactive oxygen species. MAPK pathways also play pivotal roles in processes such as hormonal and developmental signaling. Multiple functional pathways initiated from distinct receptors often share the same kinase components while maintaining their signaling specificity. In contrast to those of animals and fungi, all the plant MAPK genes that have been reported belong to extracellular signal-regulated kinase (ERK) subfamily.

Interactions and regulation (reference wiring, genes placed by orthology)
- Key: -> activation, -| inhibition, => induced expression, =| repressed expression, --- binding, -+- dissociation, ..> indirect effect, -/- lost interaction, ... state change.
- the complex of 104212133 [FLS2] group (104212133 [FLS2], 104212894 [FLS2], 104216609 [FLS2], 104217434 [FLS2], 104221638 [FLS2], 104222731 [FLS2], 104224620 [FLS2], 104229757 [FLS2], 104232304 [FLS2], 104232309 [FLS2], 104234566 [FLS2], 104245378 [FLS2], 104245779 [FLS2], 104247488 [FLS2]) + 104219224 [BAK1]/104244784 [BAK1] -> 104216770 [MEKK1] (indirect effect)
- 104216770 [MEKK1] -> 104225010 [MKK2]/104233724 [MKK2] (phosphorylation)
- 104225010 [MKK2]/104233724 [MKK2] -> 104214699 [MPK4]/104218957 [MPK4]/104239991 [MPK4] (phosphorylation)
- 104214699 [MPK4]/104218957 [MPK4]/104239991 [MPK4] -> 104221694 [MKS1]/104222120 [MKS1]/104245370 [MKS1] (phosphorylation)
- 104221694 [MKS1]/104222120 [MKS1]/104245370 [MKS1] -> 104237924 [WRKY33]/104244191 [WRKY33]
- the complex of 104216770 [MEKK1] + 104212133 [FLS2] group + 104219224 [BAK1]/104244784 [BAK1] -> 104216770 [MEKK1] (indirect effect)
- 104211438 [MKK4_5] -> 104216770 [MEKK1]; 104247921 [MPK3]/104220952 [MPK6]/104232325 [MPK6] (phosphorylation)
- 104247921 [MPK3]/104220952 [MPK6]/104232325 [MPK6] -> 104232669 [VIP1]/104242886 [VIP1]; 104210634 [ACS1_2_6] group (104210634 [ACS1_2_6], 104222407 [ACS1_2_6], 104226114 [ACS1_2_6], 104234875 [ACS1_2_6], 104238493 [ACS1_2_6]) (phosphorylation)
- 104247921 [MPK3]/104220952 [MPK6]/104232325 [MPK6] -> 104210912 [WRKY22] group (104210912 [WRKY22], 104219892 [WRKY22], 104227766 [WRKY22], 104234030 [WRKY22], 104237761 [WRKY22], 104216018 [WRKY29]) (indirect effect)
- 104232669 [VIP1]/104242886 [VIP1] => 104220098 [PR1] group (104220098 [PR1], 104235161 [PR1], 104235162 [PR1], 104236046 [PR1], 104236047 [PR1], 104244693 [PR1], 104249125 [PR1], 138884165 [PR1], 138884170 [PR1])
- 104231279 [OXI1] -> 104210156 [ndk] group (104210156 [ndk], 104211008 [ndk], 104219394 [ndk], 104225140 [ndk], 104227481 [ndk], 104229262 [ndk], 104236536 [ndk]); 104247921 [MPK3]/104220952 [MPK6]/104232325 [MPK6]; 104217755 [ANP1]/104221420 [ANP1] (indirect effect)
- 104217755 [ANP1]/104221420 [ANP1] -> 104211438 [MKK4_5] (phosphorylation)
- 104210156 [ndk] group -> 104247921 [MPK3]/104220952 [MPK6]/104232325 [MPK6] (phosphorylation)
- 104229674 [TMEM222]/104230529 [TMEM222]/104238744 [TMEM222] -> 104212569 [ETR] group (104212569 [ETR], 104219783 [ETR], 104230778 [ETR], 104231229 [ETR], 104232874 [ETR], 104235455 [ETR], 104236124 [ETR], 104241498 [ETR])
- 104212569 [ETR] group -> 104213162 [CTR1]/104217413 [CTR1]
- 104213162 [CTR1]/104217413 [CTR1] -| 104233577 [EIN2] (indirect effect)
- 104213162 [CTR1]/104217413 [CTR1] -| 104246716 [MKK9] (phosphorylation)
- 104246716 [MKK9] -> 104247921 [MPK3]/104220952 [MPK6]/104232325 [MPK6] (phosphorylation)
- 104247921 [MPK3]/104220952 [MPK6]/104232325 [MPK6] -> 104211924 [EIN3] group (104211924 [EIN3], 104229583 [EIN3], 104236364 [EIN3], 104238128 [EIN3], 104239356 [EIN3], 104244993 [EIN3], 104244994 [EIN3], 104247402 [EIN3]) (phosphorylation)
- 104211924 [EIN3] group => 104216366 [ERF1] group (104216366 [ERF1], 104216543 [ERF1], 104220247 [ERF1], 104225812 [ERF1], 104226966 [ERF1], 104234817 [ERF1], 104242961 [ERF1], 104245557 [ERF1], 104250049 [ERF1])
- 104216366 [ERF1] group => 104211016 [CHIB] group (104211016 [CHIB], 104225377 [CHIB], 104234584 [CHIB], 104236635 [CHIB], 104243719 [CHIB])
- 104218336 [MKK3] -> 104214992 [MPK1_2] group (104214992 [MPK1_2], 104220155 [MPK1_2], 104227735 [MPK1_2], 104245000 [MPK7_14]) (phosphorylation)
- 104214992 [MPK1_2] group => 104220098 [PR1] group (indirect effect)
- 104218336 [MKK3] -> 104220952 [MPK6]/104232325 [MPK6] (phosphorylation)
- 104220952 [MPK6]/104232325 [MPK6] -| 104229532 [MYC2]/104246317 [MYC2] (phosphorylation)
- 104229532 [MYC2]/104246317 [MYC2] =| 104211016 [CHIB] group
- 104212536 [XRN4]/104216780 [XRN4] -| 104211435 [EBF1_2]/104238668 [EBF1_2]/104246873 [EBF1_2] (indirect effect)
- 104211435 [EBF1_2]/104238668 [EBF1_2]/104246873 [EBF1_2] -| 104211924 [EIN3] group (ubiquitination)
- 104210002 [PYL] group (104210002 [PYL], 104210101 [PYL], 104210369 [PYL], 104217692 [PYL], 104220315 [PYL], 104226504 [PYL], 104226537 [PYL], 104227861 [PYL], 104233805 [PYL], 104234538 [PYL], 104234717 [PYL], 104236024 [PYL], 104236470 [PYL], 104244278 [PYL]) -| 104210590 [PP2C] group (104210590 [PP2C], 104215839 [PP2C], 104221807 [PP2C], 104222712 [PP2C], 104223299 [PP2C], 104227001 [PP2C], 104227463 [PP2C], 104236831 [PP2C], 104241917 [PP2C], 104244302 [PP2C], 104247667 [PP2C], 104247920 [PP2C])
- 104210590 [PP2C] group -| 104214060 [SNRK2] group (104214060 [SNRK2], 104215363 [SNRK2], 104218352 [SNRK2], 104224203 [SNRK2], 104225891 [SNRK2], 104226208 [SNRK2], 104226670 [SNRK2], 104229721 [SNRK2], 104234658 [SNRK2], 104239169 [SNRK2], 104239562 [SNRK2], 104245140 [SNRK2], 104248307 [SNRK2], 104249797 [SNRK2]) (dephosphorylation)
- 104214060 [SNRK2] group -> 104218355 [MAPKKK17_18] group (104218355 [MAPKKK17_18], 104229939 [MAPKKK17_18], 104237903 [MAPKKK17_18], 104237904 [MAPKKK17_18], 104239962 [MAPKKK17_18]) (indirect effect)
- 104218355 [MAPKKK17_18] group -> 104218336 [MKK3]
- 104225010 [MKK2]/104233724 [MKK2] -> 104214699 [MPK4] group (104214699 [MPK4], 104218957 [MPK4], 104239991 [MPK4], 104220952 [MPK6], 104232325 [MPK6]) (phosphorylation)
- 104210449 [CALM] group (104210449 [CALM], 104213608 [CALM], 104214251 [CALM], 104214630 [CALM], 104220832 [CALM], 104226402 [CALM], 104226782 [CALM], 104230332 [CALM], 104231362 [CALM], 104236757 [CALM], 104239818 [CALM], 104240558 [CALM]) -> 104228815 [MPK8]/104245724 [MPK8]
- 104228815 [MPK8]/104245724 [MPK8] =| 104220309 [RBOH] group (104220309 [RBOH], 104222200 [RBOH], 104225555 [RBOH], 104227658 [RBOH], 104233213 [RBOH], 104239294 [RBOH], 104245292 [RBOH]) (indirect effect)
- 104220309 [RBOH] group => 104231279 [OXI1] (indirect effect)
- 104218336 [MKK3] -> 104228815 [MPK8]/104245724 [MPK8] (phosphorylation)
- 104211539 [EPF1_2] -> 104210344 [ER]/104248331 [ER]
- 104210344 [ER]/104248331 [ER] -> 104210721 [YDA]/104210969 [YDA]/104231413 [YDA]
- 104210721 [YDA]/104210969 [YDA]/104231413 [YDA] -> 104211438 [MKK4_5] (phosphorylation)
- 104247921 [MPK3]/104220952 [MPK6]/104232325 [MPK6] -| 104247314 [SPCH] (phosphorylation)

Genes
- 104212133: probable LRR receptor-like serine/threonine-protein kinase At3g47570 [K13420; EC 2.7.11.1]
- 104212894: probable LRR receptor-like serine/threonine-protein kinase At3g47570 [K13420; EC 2.7.11.1]
- 104216609: probable LRR receptor-like serine/threonine-protein kinase At3g47570 isoform X1 [K13420; EC 2.7.11.1]
- 104217434: probable LRR receptor-like serine/threonine-protein kinase At3g47570 [K13420; EC 2.7.11.1]
- 104221638: probable LRR receptor-like serine/threonine-protein kinase At3g47570 [K13420; EC 2.7.11.1]
- 104222731: probable LRR receptor-like serine/threonine-protein kinase At3g47570 [K13420; EC 2.7.11.1]
- 104224620: receptor kinase-like protein Xa21 [K13420; EC 2.7.11.1]
- 104229757: LRR receptor-like serine/threonine-protein kinase FLS2 [K13420; EC 2.7.11.1]
- 104232304: probable LRR receptor-like serine/threonine-protein kinase At3g47570 [K13420; EC 2.7.11.1]
- 104232309: probable LRR receptor-like serine/threonine-protein kinase At3g47570 [K13420; EC 2.7.11.1]
- 104234566: receptor kinase-like protein Xa21 [K13420; EC 2.7.11.1]
- 104245378: probable LRR receptor-like serine/threonine-protein kinase At3g47570 isoform X1 [K13420; EC 2.7.11.1]
- 104245779: probable LRR receptor-like serine/threonine-protein kinase At3g47570 isoform X1 [K13420; EC 2.7.11.1]
- 104247488: LRR receptor-like serine/threonine-protein kinase FLS2 [K13420; EC 2.7.11.1]
- 104219224: BRASSINOSTEROID INSENSITIVE 1-associated receptor kinase 1-like [K13416; EC 2.7.10.1, 2.7.11.1]
- 104244784: BRASSINOSTEROID INSENSITIVE 1-associated receptor kinase 1-like [K13416; EC 2.7.10.1, 2.7.11.1]
- 104216770: mitogen-activated protein kinase kinase kinase 1-like [K13414; EC 2.7.11.25]
- 104225010: mitogen-activated protein kinase kinase SIPKK [K20603; EC 2.7.12.2]
- 104233724: mitogen-activated protein kinase kinase SIPKK [K20603; EC 2.7.12.2]
- 104214699: mitogen-activated protein kinase homolog MMK2-like [K20600; EC 2.7.11.24]
- 104218957: mitogen-activated protein kinase homolog MMK2 [K20600; EC 2.7.11.24]
- 104239991: mitogen-activated protein kinase homolog MMK2-like [K20600; EC 2.7.11.24]
- 104221694: protein MKS1-like [K20725]
- 104222120: protein MKS1-like [K20725]
- 104245370: protein MKS1-like [K20725]
- 104237924: WRKY transcription factor WRKY24-like [K13424]
- 104244191: probable WRKY transcription factor 26 isoform X1 [K13424]
- 104211438: mitogen-activated protein kinase kinase 5 [K13413; EC 2.7.12.2]
- 104247921: mitogen-activated protein kinase 3 [K20536; EC 2.7.11.24]
- 104220952: mitogen-activated protein kinase SIPK [K14512; EC 2.7.11.24]
- 104232325: mitogen-activated protein kinase homolog NTF4 [K14512; EC 2.7.11.24]
- 104232669: transcription factor VIP1-like [K20557]
- 104242886: transcription factor VIP1-like [K20557]
- 104220098: pathogenesis-related protein 1C [K13449]
- 104235161: basic form of pathogenesis-related protein 1-like [K13449]
- 104235162: pathogenesis-related leaf protein 6-like [K13449]
- 104236046: basic form of pathogenesis-related protein 1-like [K13449]
- 104236047: basic form of pathogenesis-related protein 1 [K13449]
- 104244693: pathogenesis-related protein 1A [K13449]
- 104249125: pathogenesis-related protein 1C-like [K13449]
- 138884165: pathogenesis-related protein 1A-like [K13449]
- 138884170: pathogenesis-related protein 1A-like [K13449]
- 104210912: WRKY transcription factor 22-like [K13425]
- 104219892: WRKY transcription factor 22-like [K13425]
- 104227766: probable WRKY transcription factor 27 [K13425]
- 104234030: probable WRKY transcription factor 27 [K13425]
- 104237761: WRKY transcription factor 22-like [K13425]
- 104216018: probable WRKY transcription factor 29 [K13426]
- 104210634: 1-aminocyclopropane-1-carboxylate synthase-like [K20772; EC 4.4.1.14]
- 104222407: 1-aminocyclopropane-1-carboxylate synthase-like [K20772; EC 4.4.1.14]
- 104226114: 1-aminocyclopropane-1-carboxylate synthase [K20772; EC 4.4.1.14]
- 104234875: 1-aminocyclopropane-1-carboxylate synthase [K20772; EC 4.4.1.14]
- 104238493: 1-aminocyclopropane-1-carboxylate synthase-like [K20772; EC 4.4.1.14]
- 104231279: serine/threonine-protein kinase OXI1-like [K20714; EC 2.7.11.1]
- 104210156: nucleoside diphosphate kinase 3-like [K00940; EC 2.7.4.6]
- 104211008: nucleoside diphosphate kinase 1-like [K00940; EC 2.7.4.6]
- 104219394: nucleoside diphosphate kinase 1-like [K00940; EC 2.7.4.6]
- 104225140: nucleoside diphosphate kinase 3-like [K00940; EC 2.7.4.6]
- 104227481: nucleoside diphosphate kinase 2, chloroplastic isoform X2 [K00940; EC 2.7.4.6]
- 104229262: nucleoside diphosphate kinase 2, chloroplastic-like [K00940; EC 2.7.4.6]
- 104236536: nucleoside diphosphate kinase 1 [K00940; EC 2.7.4.6]
- 104217755: mitogen-activated protein kinase kinase kinase NPK1 [K20606; EC 2.7.11.25]
- 104221420: mitogen-activated protein kinase kinase kinase NPK1-like [K20606; EC 2.7.11.25]
- 104218336: mitogen-activated protein kinase kinase 3 [K20607; EC 2.7.12.2]
- 104214992: mitogen-activated protein kinase 3-like [K20535; EC 2.7.11.24]
- 104220155: mitogen-activated protein kinase homolog NTF3 [K20535; EC 2.7.11.24]
- 104227735: mitogen-activated protein kinase homolog NTF3-like [K20535; EC 2.7.11.24]
- 104245000: mitogen-activated protein kinase 7-like [K20537; EC 2.7.11.24]
- 104212569: protein EIN4-like [K14509; EC 2.7.13.-]
- 104219783: ethylene receptor 2-like [K14509; EC 2.7.13.-]
- 104230778: ethylene receptor 2-like isoform X2 [K14509; EC 2.7.13.-]
- 104231229: ethylene receptor 2-like [K14509; EC 2.7.13.-]
- 104232874: protein EIN4 [K14509; EC 2.7.13.-]
- 104235455: ethylene receptor 1 [K14509; EC 2.7.13.-]
- 104236124: ethylene receptor [K14509; EC 2.7.13.-]
- 104241498: probable ethylene response sensor 1 [K14509; EC 2.7.13.-]
- 104213162: serine/threonine-protein kinase CTR1-like isoform X1 [K14510; EC 2.7.11.1]
- 104217413: serine/threonine-protein kinase CTR1 [K14510; EC 2.7.11.1]
- 104229674: protein REVERSION-TO-ETHYLENE SENSITIVITY1-like isoform X1 [K20726]
- 104230529: protein REVERSION-TO-ETHYLENE SENSITIVITY1-like [K20726]
- 104238744: protein RTE1-HOMOLOG [K20726]
- 104210478: copper-transporting ATPase RAN1 [K17686; EC 7.2.2.8]
- 104210748: copper-transporting ATPase RAN1-like [K17686; EC 7.2.2.8]
- 104218163: copper-transporting ATPase HMA4-like [K17686; EC 7.2.2.8]
- 104218677: copper-transporting ATPase PAA2, chloroplastic [K17686; EC 7.2.2.8]
- 104231845: probable copper-transporting ATPase HMA5 [K17686; EC 7.2.2.8]
- 104239157: copper-transporting ATPase PAA1, chloroplastic [K17686; EC 7.2.2.8]
- 104250025: probable copper-transporting ATPase HMA5 isoform X1 [K17686; EC 7.2.2.8]
- 104246716: mitogen-activated protein kinase kinase 9 [K20604; EC 2.7.12.2]
- 104211924: ETHYLENE INSENSITIVE 3-like 1 protein [K14514]
- 104229583: putative ETHYLENE INSENSITIVE 3-like 4 protein [K14514]
- 104236364: ETHYLENE INSENSITIVE 3-like 3 protein isoform X1 [K14514]
- 104238128: ETHYLENE INSENSITIVE 3-like 3 protein [K14514]
- 104239356: putative ETHYLENE INSENSITIVE 3-like 4 protein [K14514]
- 104244993: ETHYLENE INSENSITIVE 3-like 1 protein [K14514]
- 104244994: ETHYLENE INSENSITIVE 3-like 1 protein [K14514]
- 104247402: protein ETHYLENE INSENSITIVE 3-like [K14514]
- 104233577: ethylene-insensitive protein 2.2 [K14513]
- 104211435: EIN3-binding F-box protein 1-like [K14515]
- 104238668: EIN3-binding F-box protein 2-like [K14515]
- 104246873: EIN3-binding F-box protein 1 [K14515]
- 104212536: 5'-3' exoribonuclease 4-like isoform X1 [K20553; EC 3.1.13.-]
- 104216780: 5'-3' exoribonuclease 4 [K20553; EC 3.1.13.-]
- 104216366: ethylene-responsive transcription factor 1B-like [K14516]
- 104216543: ethylene-response factor C3-like [K14516]
- 104220247: ethylene-response factor C3-like [K14516]
- 104225812: ethylene-response factor C3 [K14516]
- 104226966: ethylene-response factor C3-like [K14516]
- 104234817: ethylene-response factor C3-like [K14516]
- 104242961: ethylene-response factor C3-like [K14516]
- 104245557: ethylene-response factor C3-like [K14516]
- 104250049: ethylene-response factor C3-like [K14516]
- 104211016: basic endochitinase-like [K20547; EC 3.2.1.14]
- 104225377: endochitinase B [K20547; EC 3.2.1.14]
- 104234584: endochitinase 3-like [K20547; EC 3.2.1.14]
- 104236635: acidic endochitinase Q [K20547; EC 3.2.1.14]
- 104243719: endochitinase 3 [K20547; EC 3.2.1.14]
- 104229532: transcription factor MYC2-like [K13422]
- 104246317: transcription factor MYC1 [K13422]
- 104210002: abscisic acid receptor PYL3-like [K14496]
- 104210101: abscisic acid receptor PYL2-like [K14496]
- 104210369: abscisic acid receptor PYL4-like [K14496]
- 104217692: abscisic acid receptor PYL4-like [K14496]
- 104220315: abscisic acid receptor PYL3-like [K14496]
- 104226504: abscisic acid receptor PYL2-like [K14496]
- 104226537: abscisic acid receptor PYR1-like [K14496]
- 104227861: abscisic acid receptor PYL4-like [K14496]
- 104233805: abscisic acid receptor PYL4-like [K14496]
- 104234538: abscisic acid receptor PYL8-like [K14496]
- 104234717: abscisic acid receptor PYL8 [K14496]
- 104236024: abscisic acid receptor PYL4-like [K14496]
- 104236470: abscisic acid receptor PYL4-like [K14496]
- 104244278: abscisic acid receptor PYL3-like [K14496]
- 104210590: probable protein phosphatase 2C 75 [K14497; EC 3.1.3.16]
- 104215839: probable protein phosphatase 2C 8 [K14497; EC 3.1.3.16]
- 104221807: protein phosphatase 2C 51-like [K14497; EC 3.1.3.16]
- 104222712: protein phosphatase 2C 37-like [K14497; EC 3.1.3.16]
- 104223299: probable protein phosphatase 2C 24 [K14497; EC 3.1.3.16]
- 104227001: protein phosphatase 2C 50-like isoform X1 [K14497; EC 3.1.3.16]
- 104227463: probable protein phosphatase 2C 75 [K14497; EC 3.1.3.16]
- 104236831: probable protein phosphatase 2C 75 isoform X1 [K14497; EC 3.1.3.16]
- 104241917: protein phosphatase 2C 16-like isoform X1 [K14497; EC 3.1.3.16]
- 104244302: protein phosphatase 2C 53-like isoform X1 [K14497; EC 3.1.3.16]
- 104247667: protein phosphatase 2C 37-like [K14497; EC 3.1.3.16]
- 104247920: protein phosphatase 2C 50-like [K14497; EC 3.1.3.16]
- 104214060: serine/threonine-protein kinase SAPK1 isoform X3 [K14498; EC 2.7.11.1]
- 104215363: serine/threonine-protein kinase SAPK1-like isoform X1 [K14498; EC 2.7.11.1]
- 104218352: serine/threonine-protein kinase SAPK2-like isoform X6 [K14498; EC 2.7.11.1]
- 104224203: serine/threonine-protein kinase SRK2E [K14498; EC 2.7.11.1]
- 104225891: serine/threonine-protein kinase SRK2A [K14498; EC 2.7.11.1]
- 104226208: serine/threonine-protein kinase SAPK3-like [K14498; EC 2.7.11.1]
- 104226670: serine/threonine-protein kinase SRK2I-like [K14498; EC 2.7.11.1]
- 104229721: serine/threonine-protein kinase SAPK7-like [K14498; EC 2.7.11.1]
- 104234658: serine/threonine-protein kinase SRK2E-like [K14498; EC 2.7.11.1]
- 104239169: serine/threonine-protein kinase SAPK3-like [K14498; EC 2.7.11.1]
- 104239562: serine/threonine-protein kinase SAPK3-like [K14498; EC 2.7.11.1]
- 104245140: serine/threonine-protein kinase SAPK10-like [K14498; EC 2.7.11.1]
- 104248307: serine/threonine-protein kinase SAPK2-like isoform X2 [K14498; EC 2.7.11.1]
- 104249797: serine/threonine-protein kinase SRK2A-like [K14498; EC 2.7.11.1]
- 104218355: mitogen-activated protein kinase kinase kinase 18-like [K20716]
- 104229939: mitogen-activated protein kinase kinase kinase 17-like [K20716]
- 104237903: LOW QUALITY PROTEIN: mitogen-activated protein kinase kinase kinase 17-like [K20716]
- 104237904: mitogen-activated protein kinase kinase kinase 18-like [K20716]
- 104239962: mitogen-activated protein kinase kinase kinase 18 [K20716]
- 104223749: catalase isozyme 3-like [K03781; EC 1.11.1.6]
- 104239443: catalase isozyme 1 [K03781; EC 1.11.1.6]
- 104241039: catalase isozyme 1 [K03781; EC 1.11.1.6]
- 104241240: catalase isozyme 3 [K03781; EC 1.11.1.6]
- 104228815: mitogen-activated protein kinase 9-like [K20538; EC 2.7.11.24]
- 104245724: mitogen-activated protein kinase 9 isoform X1 [K20538; EC 2.7.11.24]
- 104210449: calmodulin [K02183]
- 104213608: calmodulin-like protein 6 [K02183]
- 104214251: calmodulin-2-like [K02183]
- 104214630: calcium-binding protein CP1 [K02183]
- 104220832: calmodulin-like [K02183]
- 104226402: calmodulin [K02183]
- 104226782: calmodulin-7 isoform X1 [K02183]
- 104230332: probable calcium-binding protein CML46 [K02183]
- 104231362: calmodulin-7-like isoform X1 [K02183]
- 104236757: calmodulin-7 isoform X1 [K02183]
- 104239818: probable calcium-binding protein CML46 [K02183]
- 104240558: calmodulin-7 [K02183]
- 104220309: respiratory burst oxidase homolog protein E-like isoform X2 [K13447; EC 1.6.3.-, 1.11.1.-]
- 104222200: respiratory burst oxidase homolog protein E-like [K13447; EC 1.6.3.-, 1.11.1.-]
- 104225555: respiratory burst oxidase homolog protein C [K13447; EC 1.6.3.-, 1.11.1.-]
- 104227658: respiratory burst oxidase homolog protein B [K13447; EC 1.6.3.-, 1.11.1.-]
- 104233213: respiratory burst oxidase homolog protein A [K13447; EC 1.6.3.-, 1.11.1.-]
- 104239294: respiratory burst oxidase homolog protein D-like isoform X1 [K13447; EC 1.6.3.-, 1.11.1.-]
- 104245292: respiratory burst oxidase homolog protein E isoform X1 [K13447; EC 1.6.3.-, 1.11.1.-]
- 104211539: protein EPIDERMAL PATTERNING FACTOR 1 isoform X1 [K20729]
- 104210344: LRR receptor-like serine/threonine-protein kinase ERL1 isoform X1 [K20718; EC 2.7.11.1]
- 104248331: LRR receptor-like serine/threonine-protein kinase ERECTA [K20718; EC 2.7.11.1]
- 104210721: mitogen-activated protein kinase kinase kinase YODA-like [K20717; EC 2.7.11.25]
- 104210969: mitogen-activated protein kinase kinase kinase YODA-like isoform X1 [K20717; EC 2.7.11.25]
- 104231413: mitogen-activated protein kinase kinase kinase YODA isoform X1 [K20717; EC 2.7.11.25]
- 104247314: transcription factor SPEECHLESS [K20558]
